EMBL GEMs Buchnera aphidicola Schlechtendalia chinensis SC: Inorganic Ion Transport and Metabolism
Organism: Buchnera aphidicola Schlechtendalia chinensis SC
3 reactions and 1 gene.
The model file names no subsystems; reactions are grouped by the subsystem or pathway that their identifiers have in BiGG, VMH, KEGG or MetaCyc, so a group may be only a fragment of its pathway.

1. Cobalt (Co+2) ABC transporter (periplasm)
   ATP [cytosol] + Co2+ [cytosol] + H2O [cytosol] -> ADP [cytosol] + H+ [cytosol] + Phosphate [cytosol] + Co2+ [periplasm]

2. Ammonia reversible transport (periplasm)
   Ammonium [periplasm] <-> Ammonium [cytosol]
   Genes: none (spontaneous)

3. Phosphate reversible transport via symport (periplasm)
   H+ [periplasm] + Phosphate [periplasm] <-> H+ [cytosol] + Phosphate [cytosol]
   Genes: WP_075474407.1